L-methionine biosynthesis via de novo pathway in Tumebacillus flagellatus

Class: Amino-acid biosynthesis. Proteins placed by automatic annotation (unreviewed entries).

Sub-pathway: L-homoserine from L-aspartate
Step 1 of 3: aspartate kinase (EC 2.7.2.4). Genes: EL26_12910 (A0A074LLK3), EL26_00180 (A0A074LVJ0), EL26_00185 (A0A074LWM3)
  L-aspartate + ATP = 4-phospho-L-aspartate + ADP [RHEA:23776]
Step 2 of 3: aspartate-semialdehyde dehydrogenase (EC 1.2.1.11). Genes: asd (EL26_12905, A0A074LR65)
  L-aspartate 4-semialdehyde + phosphate + NADP(+) = 4-phospho-L-aspartate + NADPH + H(+) [RHEA:24284]
Step 3 of 3: homoserine dehydrogenase (EC 1.1.1.3). Genes: EL26_08115 (A0A074MDD8), EL26_00170 (A0A074MH23)
  L-homoserine + NADP(+) = L-aspartate 4-semialdehyde + NADPH + H(+) [RHEA:15761]

Sub-pathway: L-methionine from L-homocysteine (MetH route)
Step 1 of 1: methionine synthase (EC 2.1.1.13). Genes: EL26_01365 (A0A074LXS8)
  (6S)-5-methyl-5,6,7,8-tetrahydrofolate + L-homocysteine = (6S)-5,6,7,8-tetrahydrofolate + L-methionine [RHEA:11172]

Sub-pathway: O-acetyl-L-homoserine from L-homoserine
Step 1 of 1: homoserine O-acetyltransferase (EC 2.3.1.31). Genes: metX (EL26_00175, A0A074LY12)
  L-homoserine + acetyl-CoA = O-acetyl-L-homoserine + CoA [RHEA:13701]
